phytyl diphosphate biosynthesis

Organism: Aquilegia coerulea
Source: AcoeruleaCyc enzyme list, placed on PMN pathways by enzyme name (computationally predicted pathway/genome database)

Identifier: PWY-5063
Synonyms: phytyl pyrophosphate biosynthesis; phytyl-PP biosynthesis
Pathway class: Phytyl Diphosphate Biosynthesis
Part of: superpathway of phylloquinol biosynthesis
Linked pathways: phytyl diphosphate -> chlorophyll a biosynthesis I -> vitamin E biosynthesis (tocopherols) -> phylloquinol biosynthesis
Evidence in the reference record: author statement, computational
References: PMID 15568974

Summary (from the reference record of this pathway):
General information: The phytyl chain is an essential component in the structure of the diverse group of prenyllipids such as chlorophylls, tocopherols and phylloquinone [PMID 9492312]. The phytyl chain allows for the insertion of those compounds into the hydrophobic core of membranes such as the plastid membrane of chloroplasts and etioplasts. Two date, in the case of the formation of chlorophylls, two pathways of prenylation have been considered: a) the first concerns the prenylation of chlorophyllide a with geranylgeranyl diphosphate (GGPP) to form geranylgeranyl-chlorophyllide a, this latter being then converted through several successive steps of reduction to form chlorophyll a (see chlorophyll a biosynthesis II), and b) the second first converts geranylgeranyl diphosphate to phytyl diphosphate (phyPP, this pathway), this latter compound being prenylated to chlorophyllide a to form chlorophyll a. The former route was detected in plant etioplasts [PMID 7408876], whilst the second was reported in chloroplasts (where tocopherol [PMID 7447462] and phylloquinone [PMID 7274213] also appear to be using route of prenylation using preformed phyPP). Enzyme information: In Arabidopsis thaliana a multifunctional enzyme was shown to be able to catalyze the multiple reduction steps in both routes: GGPP to phyPP as well as GG-chlorophyllide a to chlorophyll a [PMID 9492312].

Reactions in order:
1. geranylgeranyl diphosphate + NADPH + H+ => dihydrogeranylgeranyl diphosphate + NADP+ (EC 1.3.1; RXN-7658)
   enzyme: geranylgeranyl diphosphate reductase, encoded by Aqcoe2G050700, Aqcoe3G340700
2. dihydrogeranylgeranyl diphosphate + NADPH + H+ => tetrahydrogeranylgeranyl diphosphate + NADP+ (EC 1.3.1; RXN-7659)
   enzyme: dihydrogeranylgeranyl diphosphate reductase, encoded by Aqcoe2G050700, Aqcoe3G340700
3. tetrahydrogeranylgeranyl diphosphate + NADPH + H+ => phytyl diphosphate + NADP+ (EC 1.3.1; RXN-7660)
   enzyme: tetrahydrogeranylgeranyl diphosphate reductase, encoded by Aqcoe2G050700, Aqcoe3G340700

Genes (2): Aqcoe2G050700, Aqcoe3G340700
